MapMan bin: RNA processing > pre-mRNA splicing > U2-type-intron-specific major spliceosome > U2 small nuclear ribonucleoprotein particle (snRNP) > splicing factor 3B complex
Species: Erigeron canadensis
Database: MapMan bin assignment (PLAZA 5.0)
Identifier: 16.2.1.2.4
Parent bin: RNA processing > pre-mRNA splicing > U2-type-intron-specific major spliceosome > U2 small nuclear ribonucleoprotein particle (snRNP)
Child terms with annotated genes: RNA processing > pre-mRNA splicing > U2-type-intron-specific major spliceosome > U2 small nuclear ribonucleoprotein particle (snRNP) > splicing factor 3B complex > component SF3B1 (1); RNA processing > pre-mRNA splicing > U2-type-intron-specific major spliceosome > U2 small nuclear ribonucleoprotein particle (snRNP) > splicing factor 3B complex > component SF3B2 (1); RNA processing > pre-mRNA splicing > U2-type-intron-specific major spliceosome > U2 small nuclear ribonucleoprotein particle (snRNP) > splicing factor 3B complex > component SF3B3 (1); RNA processing > pre-mRNA splicing > U2-type-intron-specific major spliceosome > U2 small nuclear ribonucleoprotein particle (snRNP) > splicing factor 3B complex > component SF3B4 (1); RNA processing > pre-mRNA splicing > U2-type-intron-specific major spliceosome > U2 small nuclear ribonucleoprotein particle (snRNP) > splicing factor 3B complex > component SF3B5 (2); RNA processing > pre-mRNA splicing > U2-type-intron-specific major spliceosome > U2 small nuclear ribonucleoprotein particle (snRNP) > splicing factor 3B complex > component SF3B6 (1)

RNA processing > pre-mRNA splicing > U2-type-intron-specific major spliceosome > U2 small nuclear ribonucleoprotein particle (snRNP) > splicing factor 3B complex > component SF3B1 (1):
ECA233G4363

RNA processing > pre-mRNA splicing > U2-type-intron-specific major spliceosome > U2 small nuclear ribonucleoprotein particle (snRNP) > splicing factor 3B complex > component SF3B2 (1):
ECA248G2629

RNA processing > pre-mRNA splicing > U2-type-intron-specific major spliceosome > U2 small nuclear ribonucleoprotein particle (snRNP) > splicing factor 3B complex > component SF3B3 (1):
ECA233G0861

RNA processing > pre-mRNA splicing > U2-type-intron-specific major spliceosome > U2 small nuclear ribonucleoprotein particle (snRNP) > splicing factor 3B complex > component SF3B4 (1):
- ECA246G0987

RNA processing > pre-mRNA splicing > U2-type-intron-specific major spliceosome > U2 small nuclear ribonucleoprotein particle (snRNP) > splicing factor 3B complex > component SF3B5 (2):
ECA232G2626 ECA240G3918

RNA processing > pre-mRNA splicing > U2-type-intron-specific major spliceosome > U2 small nuclear ribonucleoprotein particle (snRNP) > splicing factor 3B complex > component SF3B6 (1):
ECA238G3020
